IMP biosynthesis via de novo pathway in Geoalkalibacter subterraneus

Class: Purine metabolism. Proteins placed by automatic annotation (unreviewed entries).

Sub-pathway: IMP from 5-formamido-1-(5-phospho-D-ribosyl)imidazole-4-carboxamide
Step 1 of 1: IMP cyclohydrolase (EC 3.5.4.10); phosphoribosylaminoimidazolecarboxamide formyltransferase (EC 2.1.2.3). Genes: purH (GSUB_13220, A0A0B5FUN5)
  IMP + H2O = 5-formamido-1-(5-phospho-D-ribosyl)imidazole-4-carboxamide [RHEA:18445]
  (6R)-10-formyltetrahydrofolate + 5-amino-1-(5-phospho-beta-D-ribosyl)imidazole-4-carboxamide = 5-formamido-1-(5-phospho-D-ribosyl)imidazole-4-carboxamide + (6S)-5,6,7,8-tetrahydrofolate [RHEA:22192]

Sub-pathway: N(1)-(5-phospho-D-ribosyl)glycinamide from 5-phospho-alpha-D-ribose 1-diphosphate
Step 1 of 2: amidophosphoribosyltransferase (EC 2.4.2.14). Genes: purF (GSUB_09375, A0A0B5FRE5)
  5-phospho-beta-D-ribosylamine + L-glutamate + diphosphate = 5-phospho-alpha-D-ribose 1-diphosphate + L-glutamine + H2O [RHEA:14905]
Step 2 of 2: phosphoribosylamine--glycine ligase (EC 6.3.4.13). Genes: purD (GSUB_13215, A0A0B5FT40)
  5-phospho-beta-D-ribosylamine + glycine + ATP = N(1)-(5-phospho-beta-D-ribosyl)glycinamide + ADP + phosphate + H(+) [RHEA:17453]

Sub-pathway: N(2)-formyl-N(1)-(5-phospho-D-ribosyl)glycinamide from N(1)-(5-phospho-D-ribosyl)glycinamide (10-formyl THF route)
Step 1 of 1: phosphoribosylglycinamide formyltransferase 1 (EC 2.1.2.2). Genes: purN (GSUB_06990, A0A0B5FQG5)
  N(1)-(5-phospho-beta-D-ribosyl)glycinamide + (6R)-10-formyltetrahydrofolate = N(2)-formyl-N(1)-(5-phospho-beta-D-ribosyl)glycinamide + (6S)-5,6,7,8-tetrahydrofolate + H(+) [RHEA:15053]

Sub-pathway: 5-amino-1-(5-phospho-D-ribosyl)imidazole from N(2)-formyl-N(1)-(5-phospho-D-ribosyl)glycinamide
Step 1 of 2: phosphoribosylformylglycinamidine synthase (EC 6.3.5.3). Genes: purL (GSUB_09385, A0A0B5FEY7)
  N(2)-formyl-N(1)-(5-phospho-beta-D-ribosyl)glycinamide + L-glutamine + ATP + H2O = 2-formamido-N(1)-(5-O-phospho-beta-D-ribosyl)acetamidine + L-glutamate + ADP + phosphate + H(+) [RHEA:17129]
Step 2 of 2: phosphoribosylformylglycinamidine cyclo-ligase (EC 6.3.3.1). Genes: purM (GSUB_06995, A0A0B5FRY3)
  2-formamido-N(1)-(5-O-phospho-beta-D-ribosyl)acetamidine + ATP = 5-amino-1-(5-phospho-beta-D-ribosyl)imidazole + ADP + phosphate + H(+) [RHEA:23032]

Sub-pathway: 5-amino-1-(5-phospho-D-ribosyl)imidazole-4-carboxylate from 5-amino-1-(5-phospho-D-ribosyl)imidazole (N5-CAIR route)
Step 2 of 2: 5-(carboxyamino)imidazole ribonucleotide mutase (EC 5.4.99.18). Genes: purE (GSUB_13210, A0A0B5FRQ1)
  5-carboxyamino-1-(5-phospho-D-ribosyl)imidazole + H(+) = 5-amino-1-(5-phospho-D-ribosyl)imidazole-4-carboxylate [RHEA:13193]

Sub-pathway: 5-amino-1-(5-phospho-D-ribosyl)imidazole-4-carboxamide from 5-amino-1-(5-phospho-D-ribosyl)imidazole-4-carboxylate
Step 1 of 2: phosphoribosylaminoimidazolesuccinocarboxamide synthase (EC 6.3.2.6). Genes: purC (GSUB_04420, A0A0B5FCQ3)
  5-amino-1-(5-phospho-D-ribosyl)imidazole-4-carboxylate + L-aspartate + ATP = (2S)-2-[5-amino-1-(5-phospho-beta-D-ribosyl)imidazole-4-carboxamido]succinate + ADP + phosphate + 2 H(+) [RHEA:22628]
Step 2 of 2: adenylosuccinate lyase (EC 4.3.2.2). Genes: GSUB_09390 (A0A0B5FH60)
  N(6)-(1,2-dicarboxyethyl)-AMP = fumarate + AMP [RHEA:16853]
  (2S)-2-[5-amino-1-(5-phospho-beta-D-ribosyl)imidazole-4-carboxamido]succinate = 5-amino-1-(5-phospho-beta-D-ribosyl)imidazole-4-carboxamide + fumarate [RHEA:23920]
